Methylamine degradation in Pseudodesulfovibrio profundus

Class: One-carbon metabolism. Proteins placed by automatic annotation (unreviewed entries).

Other members. Genes: DPRO_2236 (A0A2C8F942)
